One subsystem of 1777.3 (emmamglass/ProbioticsAndWomensHealth), a genome-scale metabolic model of Mycobacterium gastri: 18 reactions and 26 genes.
The model file names no subsystems; reactions are grouped by the subsystem or pathway that their identifiers have in BiGG, VMH, KEGG or MetaCyc, so a group may be only a fragment of its pathway.
Identifiers like mlu:Mlut_11750 are KEGG genes, often of other species, which seem to stand in for this genome's matching genes.

- Glucose-1-phosphate + Amylose <-> Starch + Phosphate in the cytosol. 1,4-alpha-D-Glucan:orthophosphate alpha-D-glucosyltransferase (EC 2.4.1.1), encoded by mlu:Mlut_11750 or mkn:MKAN_00150 or mkn:MKAN_06245 or mkn:MKAN_28780.
- Maltose <-> TRHL in the cytosol. Maltose alpha-D-glucosylmutase (EC 5.4.99.16), encoded by mkn:MKAN_15865.
- Trehalose 6-phosphate + H2O <-> TRHL + Phosphate in the cytosol. R06228 (EC 3.1.3.12), encoded by mkn:MKAN_20450 or miz:BAB75_03510 or pko:PKOR_19250 or cmd:B841_11065.
- H2O + TRHL <-> 2 D-Glucose in the cytosol. Alpha,Alpha-Trehalase (Vacuolar) (EC 3.2.1.28), encoded by mkn:MKAN_27030.
- D-Glucoside + H2O <-> D-Glucose + ROH in the cytosol. D-Glucoside glucohydrolase (EC 3.2.1.21), encoded by mfol:DXT68_14260 or mce:MCAN_01921 or psei:GCE65_08370 or lxy:O159_27230.
- H+ + UDPglucuronate -> UDP-xylose + CO2 in the cytosol. Udp-Glucuronate Decarboxylase (EC 4.1.1.35), encoded by mpk:VL20_2424.
- CELB + H2O <-> 2 beta-D-Glucose in the cytosol. Cellobiose Glucohydrolase (EC 3.2.1.21), encoded by mfol:DXT68_14260 or mce:MCAN_01921 or psei:GCE65_08370 or lxy:O159_27230.
- UDPglucuronate <-> UDPgalacturonate in the cytosol. UDP glucuronic epimerase (EC 5.1.3.6), encoded by deo:CAY53_10930 or mkn:MKAN_01160.
- H2O + Maltose <-> 2 ALPHA-D-GLUCOSE in the cytosol. maltose glucohydrolase (EC 3.2.1.20), encoded by dco:SAMEA4475696_1400 or mkn:MKAN_05510.
- beta-D-Glucose 1-phosphate + ALPHA-D-GLUCOSE -> Phosphate + TRHL in the cytosol. Alpha,Alpha-Trehalose:Orthophosphate Beta-D-Glucosyltransferase (EC 2.4.1.64), encoded by mkn:MKAN_20325.
- H2O + Sucrose <-> ALPHA-D-GLUCOSE + FRUCTOSE in the cytosol. R06088 (EC 3.2.1.20, 3.2.1.26, 3.2.1.48), encoded by dco:SAMEA4475696_1400 or mkn:MKAN_05510.
- maltose-6-phosphate + H2O <-> ALPHA-D-GLUCOSE + 6-O-phosphonato-alpha-D-glucopyranose in the cytosol. Maltose-6'-phosphate 6-phosphoglucohydrolase (EC 3.2.1.122), encoded by elp:P12B_c3817.
- H2O + Trehalose 6-phosphate <-> ALPHA-D-GLUCOSE + 6-O-phosphonato-alpha-D-glucopyranose in the cytosol. Alpha,Alpha-Trehalose-6-Phosphate Phosphoglucohydrolase (EC 3.2.1.122), encoded by elp:P12B_c3817.
- UDP-glucose + 6-O-phosphonato-alpha-D-glucopyranose <-> UDP + Trehalose 6-phosphate in the cytosol. Udpglucose:D-Glucose-6-Phosphate 1-Alpha-D-Glucosyltransferase, Nucleus (EC 2.4.1.15), encoded by mkn:MKAN_11580.
- FRUCTOSE + ATP <-> ADP + H+ + 6-O-phosphonato-beta-D-fructofuranose in the cytosol. Hexokinase (EC 2.7.1.1, 2.7.1.4), encoded by micg:GJV80_01630.
- CTP + Glucose-1-phosphate <-> CDP-glucose + PPi in the cytosol. Ctp:Alpha-D-Glucose-1-Phosphate Cytidylyltransferase (EC 2.7.7.33), encoded by mli:MULP_03286.
- ATP + Glucose-1-phosphate -> ADPglucose + PPi in the cytosol. Adenosine Diphosphate Glucose Pyrophosphorylase (EC 2.7.7.27), encoded by mkn:MKAN_06985.
- ATP + Maltose <-> 4-O-alpha-D-glucopyranosyl-1-O-phosphonato-alpha-D-glucopyranose + ADP + H+ in the cytosol. ATP:alpha-maltose 1-phosphotransferase (EC 2.7.1.175), encoded by mkn:MKAN_15870.

Subsystem: Starch and sucrose metabolism